Proline biosynthesis in Brevinematales bacterium NS

Genome GCA_025266855.1 (Spirochaetota); 3 of 4 orthologous groups present.

- ProB, Glutamate 5-kinase (COG0263; EC 2.7.2.11): BREVNS_1954 (QJR22704.1, 380 aa)
- ProA, Gamma-glutamyl phosphate reductase (COG0014; EC 1.2.1.41): BREVNS_1290 (QJR22040.1, 413 aa)
- ProC, Pyrroline-5-carboxylate reductase (COG0345; EC 1.5.1.2): BREVNS_1733 (QJR22483.1, 265 aa)
Not found in this genome: OCDMu (COG2423)
